Alanine and aspartate metabolism in Anaerostipes hadrus ERR1022423
Subsystem of AGORA2 Anaerostipes hadrus ERR1022423, a genome-scale metabolic model of Anaerostipes hadrus ERR1022423, version 2.01. It holds 8 reactions and 9 genes.

reaction | equation | compartment | EC | gene rule | PMID
Alanine glyoxylate aminotransferase (irreversible) | L-alanine + glyoxylate -> Glycine + Pyruvate | cytosol | 2.6.1.44 | unknown gene and ERR1022423.contigs.RAST.CDS.2897 | -
Alanine Racemase | L-alanine <-> D-alanine | cytosol | 5.1.1.1 | ERR1022423.contigs.RAST.CDS.2551 | -
D-alanine--D-alanine ligase (EC 6.3.2.4) | 2 D-alanine + ATP -> ADP + D-Alanyl-D-alanine + H+ + phosphate | cytosol | 6.3.2.4 | - | -
Argininosuccinate Synthase | L-aspartate + ATP + L-citrulline -> AMP + N(omega)-(L-Arginino)succinate + H+ + Diphosphate | cytosol | 6.3.4.5 | ERR1022423.contigs.RAST.CDS.2528 | -
Argininosuccinate Lyase | N(omega)-(L-Arginino)succinate <-> L-arginine + Fumarate | cytosol | 4.3.2.1 | ERR1022423.contigs.RAST.CDS.247 | -
Asparagine Synthase (Glutamine-Hydrolysing) | L-aspartate + ATP + L-glutamine + H2O -> AMP + L-asparagine + L-glutamate + H+ + Diphosphate | cytosol | 6.3.5.4 | ERR1022423.contigs.RAST.CDS.2034 | -
Aspartate Transaminase | 2-Oxoglutarate + L-aspartate <-> L-glutamate + Oxaloacetate | cytosol | 2.6.1.1 | ERR1022423.contigs.RAST.CDS.275 or ERR1022423.contigs.RAST.CDS.1379 or ERR1022423.contigs.RAST.CDS.1545 | -
L-aspartase | L-aspartate -> Fumarate + Ammonium | cytosol | 4.3.1.1 | ERR1022423.contigs.RAST.CDS.582 | -

Genes: ERR1022423.contigs.RAST.CDS.2897, ERR1022423.contigs.RAST.CDS.2551, ERR1022423.contigs.RAST.CDS.247, ERR1022423.contigs.RAST.CDS.2528, ERR1022423.contigs.RAST.CDS.2034, ERR1022423.contigs.RAST.CDS.582, ERR1022423.contigs.RAST.CDS.275, ERR1022423.contigs.RAST.CDS.1379, ERR1022423.contigs.RAST.CDS.1545